# Two-component system - Thermomonas brevis
KEGG pathway tbv02020
Organism: Thermomonas brevis (Prokaryotes > Bacteria > other Gammaproteobacteria > Thermomonas)
Genes are placed on KEGG's reference pathway by orthology. The organism may not use every step.
Class: Environmental Information Processing > Signal transduction

Two-component signal transduction systems enable bacteria to sense, respond, and adapt to changes in their environment or in their intracellular state. Each two-component system consists of a sensor protein-histidine kinase (HK) and a response regulator (RR). In the prototypical two-component pathway, the sensor HK phosphorylates its own conserved His residue in response to a signal(s) in the environment. Subsequently, the phosphoryl group of HK is transferred onto a specific Asp residue on the RR. The activated RR can then effect changes in cellular physiology, often by regulating gene expression. Two-component pathways thus often enable cells to sense and respond to stimuli by inducing changes in transcription.

[Interactions and regulation (reference wiring, genes placed by orthology)]
* phoB induces expression of H9L17_13550 [ALP].
* Magnesium cation is linked to H9L17_09695 [phoQ] (relation type not given).
* H9L17_09695 [phoQ] activates H9L17_09690 [phoP] by phosphorylation.
* Polymyxin B is linked to H9L17_09695 [phoQ] (relation type not given).
* creC activates creB by phosphorylation.
* H9L17_09430 [desK] activates H9L17_09435 [desR] by phosphorylation.
* glnD activates H9L17_07510 [glnB]/H9L17_00950 [glnB]/H9L17_10020 [glnB].
* H9L17_07510 [glnB]/H9L17_00950 [glnB]/H9L17_10020 [glnB] activates H9L17_07675 [glnL].
* H9L17_07675 [glnL] activates ntrC by phosphorylation.
* ntrC induces expression of glnA.
* Nitrogen is linked to H9L17_07675 [glnL] (relation type not given).
* H9L17_10855 [pilS] activates the complex of H9L17_10850 [pilR] + rpoN/H9L17_05050 [rpoN] by phosphorylation.
* The complex of H9L17_10850 [pilR] + rpoN/H9L17_05050 [rpoN] induces expression of H9L17_10840 [pilA]/H9L17_10845 [pilA].
* The complex of H9L17_11600 [pilJ] + H9L17_11605 [chpA] + H9L17_11595 [pilI] activates pilG and pilH/H9L17_11590 [pilH] by phosphorylation.
* The complex of H9L17_00305 [cheA]/H9L17_00340 [cheA] + H9L17_04025 [mcp] group (H9L17_04025 [mcp], H9L17_13405 [mcp], H9L17_15355 [mcp], H9L17_15380 [mcp], H9L17_15390 [mcp], H9L17_15400 [mcp], H9L17_02510 [mcp]) + H9L17_00320 [cheW]/H9L17_15405 [cheW] activates cheY/H9L17_00310 [cheY], H9L17_08045 [cheB]/H9L17_15360 [cheB] and H9L17_00595 [cheV] by phosphorylation.
* H9L17_08045 [cheB]/H9L17_15360 [cheB] inhibits H9L17_04025 [mcp] group by demethylation.
* H9L17_08050 [cheR]/H9L17_15370 [cheR] activates H9L17_04025 [mcp] group by methylation.
* H9L17_11605 [chpA] activates H9L17_11610 [chpB] by phosphorylation.
* H9L17_11610 [chpB] inhibits H9L17_11600 [pilJ] by demethylation.
* H9L17_02950 [algZ] activates H9L17_08965 [algR] by phosphorylation.
* cis-11-Methyl-2-dodecenoic acid/12-Methyltetradecanoic acid is linked to H9L17_00255 [rpfC] (relation type not given).
* H9L17_00255 [rpfC] activates H9L17_00250 [rpfG] by phosphorylation.
* H9L17_00255 [rpfC] dissociates from H9L17_00260 [rpfF].
* H9L17_00250 [rpfG] acts indirectly on rpoN/H9L17_05050 [rpoN].
* flgM inhibits H9L17_14430 [fliA]/H9L17_00355 [fliA].

[Genes]
* phoB (H9L17_04710): phosphate regulon transcriptional regulator PhoB [K07657]
* H9L17_13550: alkaline phosphatase [K01077; EC 3.1.3.1]
* pstS (H9L17_13785): phosphate ABC transporter substrate-binding protein PstS [K02040]
* H9L17_09695: two-component sensor histidine kinase [K07637; EC 2.7.13.3]
* H9L17_09690: response regulator transcription factor [K07660]
* H9L17_04300: DegQ family serine endoprotease [K04771; EC 3.4.21.107]
* creC (H9L17_04740): two-component system sensor histidine kinase CreC [K07641; EC 2.7.13.3]
* creB (H9L17_04745): two-component system response regulator CreB [K07663]
* H9L17_00985: copper-binding protein [K07810]
* H9L17_00835: efflux RND transporter periplasmic adaptor subunit [K07798]
* H9L17_00830: efflux RND transporter permease subunit [K07787]
* H9L17_00490: flagellin FliC [K02406]
* H9L17_14430: sigma-70 family RNA polymerase sigma factor [K02405]
* H9L17_00355: RNA polymerase sigma factor FliA [K02405]
* motA (H9L17_14675): flagellar motor stator protein MotA [K02556]
* H9L17_00335: flagellar motor protein [K02556]
* H9L17_11095: COX15/CtaA family protein [K02259; EC 1.17.99.9]
* H9L17_02560: M15 family metallopeptidase [K08641; EC 3.4.13.22]
* H9L17_13175: D-alanyl-D-alanine carboxypeptidase family protein [K07260; EC 3.4.17.14]
* H9L17_02950: histidine kinase [K08082; EC 2.7.13.3]
* H9L17_08965: response regulator transcription factor [K08083]
* H9L17_08365: ATP-binding cassette domain-containing protein [K09697; EC 7.2.2.4]
* H9L17_08370: ABC transporter permease [K09696]
* H9L17_14005: nitrate reductase subunit alpha [K00370; EC 1.7.5.1, 1.7.99.-]
* narH (H9L17_14010): nitrate reductase subunit beta [K00371; EC 1.7.5.1, 1.7.99.-]
* narI (H9L17_14020): respiratory nitrate reductase subunit gamma [K00374; EC 1.7.5.1, 1.7.99.-]
* narJ (H9L17_14015): nitrate reductase molybdenum cofactor assembly chaperone [K00373]
* H9L17_15160: response regulator [K07689]
* csrA (H9L17_14230): carbon storage regulator CsrA [K03563]
* H9L17_08775: response regulator [K07679; EC 2.7.13.3]
* H9L17_05435: beta-lactamase family protein [K01467; EC 3.5.2.6]
* H9L17_09430: sensor histidine kinase [K07778; EC 2.7.13.3]
* H9L17_09435: response regulator transcription factor [K07693]
* cpaB (H9L17_08305): Flp pilus assembly protein CpaB [K02279]
* H9L17_08300: pilus assembly protein N-terminal domain-containing protein [K02280]
* tadA (H9L17_08295): Flp pilus assembly complex ATPase component TadA [K02283; EC 7.4.2.8]
* H9L17_08290: type II secretion system F family protein [K12510]
* H9L17_08285: type II secretion system F family protein [K12511]
* glnD (H9L17_03845): [protein-PII] uridylyltransferase [K00990; EC 2.7.7.59]
* H9L17_07510: P-II family nitrogen regulator [K04751]
* H9L17_00950: P-II family nitrogen regulator [K04751]
* H9L17_10020: P-II family nitrogen regulator [K04751]
* H9L17_07675: PAS domain-containing sensor histidine kinase [K07708; EC 2.7.13.3]
* ntrC (H9L17_07680): nitrogen regulation protein NR(I) [K07712]
* glnA (H9L17_07500): type I glutamate--ammonia ligase [K01915; EC 6.3.1.2]
* H9L17_14950: acetyl-CoA C-acyltransferase [K00626; EC 2.3.1.9]
* H9L17_07740: acetyl-CoA C-acetyltransferase [K00626; EC 2.3.1.9]
* H9L17_10855: PAS domain-containing sensor histidine kinase [K02668; EC 2.7.13.3]
* H9L17_10850: sigma-54-dependent Fis family transcriptional regulator [K02667]
* H9L17_05050: RNA polymerase factor sigma-54 [K03092]
* rpoN (H9L17_00460): RNA polymerase factor sigma-54 [K03092]
* H9L17_10840: prepilin-type N-terminal cleavage/methylation domain-containing protein [K02650]
* H9L17_10845: prepilin-type N-terminal cleavage/methylation domain-containing protein [K02650]
* H9L17_08050: protein-glutamate O-methyltransferase CheR [K00575; EC 2.1.1.80]
* H9L17_15370: chemotaxis protein CheR [K00575; EC 2.1.1.80]
* H9L17_04025: PAS domain S-box protein [K03406]
* H9L17_13405: HAMP domain-containing protein [K03406]
* H9L17_15355: methyl-accepting chemotaxis protein [K03406]
* H9L17_15380: HAMP domain-containing protein [K03406]
* H9L17_15390: MCP four helix bundle domain-containing protein [K03406]
* H9L17_15400: cache domain-containing protein [K03406]
* H9L17_02510: HAMP domain-containing protein [K03406]
* H9L17_00320: chemotaxis protein CheW [K03408]
* H9L17_15405: chemotaxis protein CheW [K03408]
* H9L17_00305: chemotaxis protein CheW [K03407; EC 2.7.13.3]
* H9L17_00340: chemotaxis protein CheA [K03407; EC 2.7.13.3]
* H9L17_00310: response regulator [K03413]
* cheY (H9L17_00350): chemotaxis response regulator CheY [K03413]
* H9L17_08045: chemotaxis protein CheB [K03412; EC 3.1.1.61, 3.5.1.44]
* H9L17_15360: chemotaxis response regulator protein-glutamate methylesterase [K03412; EC 3.1.1.61, 3.5.1.44]
* H9L17_00595: chemotaxis protein CheV [K03415]
* H9L17_11600: methyl-accepting chemotaxis protein [K02660]
* H9L17_11595: purine-binding chemotaxis protein CheW [K02659]
* H9L17_11605: Hpt domain-containing protein [K06596]
* pilG (H9L17_11585): twitching motility response regulator PilG [K02657]
* pilH (H9L17_01550): twitching motility response regulator PilH [K02658]
* H9L17_11590: response regulator [K02658]
* H9L17_11610: hypothetical protein [K06597]
* H9L17_11615: chemotaxis protein CheW [K06598]
* H9L17_00450: sigma-54-dependent Fis family transcriptional regulator [K10941]
* H9L17_00255: response regulator [K10715; EC 2.7.13.3]
* H9L17_00250: response regulator [K13815]
* crp (H9L17_07040): cAMP-activated global transcriptional regulator CRP [K10914]
* H9L17_14285: Crp/Fnr family transcriptional regulator [K10914]
* H9L17_09065: Crp/Fnr family transcriptional regulator [K10914]
* H9L17_00260: crotonase/enoyl-CoA hydratase family protein [K13816]
* petA (H9L17_03040): ubiquinol-cytochrome c reductase iron-sulfur subunit [K00411; EC 7.1.1.8]
* H9L17_03035: cytochrome bc complex cytochrome b subunit [K00412]
* H9L17_03030: cytochrome c1 [K00413]
* ccoN (H9L17_03745): cytochrome-c oxidase, cbb3-type subunit I [K00404; EC 7.1.1.9]
* ccoO (H9L17_03750): cytochrome-c oxidase, cbb3-type subunit II [K00405]
* H9L17_03755: cbb3-type cytochrome c oxidase subunit 3 [K00407]
* ccoP (H9L17_03760): cytochrome-c oxidase, cbb3-type subunit III [K00406]
* H9L17_07775: cytochrome ubiquinol oxidase subunit I [K00425; EC 7.1.1.7]
* cydB (H9L17_07785): cytochrome d ubiquinol oxidase subunit II [K00426; EC 7.1.1.7]
* H9L17_06485: TolC family outer membrane protein [K12340]
* H9L17_02080: polysaccharide export protein [K01991]
* H9L17_02130: low molecular weight phosphotyrosine protein phosphatase [K25307; EC 3.1.3.48]
* wecB (H9L17_02040): UDP-N-acetylglucosamine 2-epimerase (non-hydrolyzing) [K01791; EC 5.1.3.14]
* H9L17_09960: FecR domain-containing protein [K07165]
* flgM (H9L17_00605): flagellar biosynthesis anti-sigma factor FlgM [K02398]
